Pathway: Mycolic acid biosynthesis - Mucilaginibacter gossypii
KEGG pathway mgos00074
Organism: Mucilaginibacter gossypii (Prokaryotes > Bacteria > Bacteroidota > Mucilaginibacter)
Derived from the reference map by orthology, which does not show that the pathway is active here.
Class: Metabolism > Lipid metabolism

Reactions
- Malonyl-CoA + Acyl-carrier protein => Malonyl-[acyl-carrier protein]. Malonyl-CoA + Acyl-carrier protein <=> CoA + Malonyl-[acyl-carrier protein] (R01626, EC 2.3.1.39). Catalysed by [acyl-carrier-protein] S-malonyltransferase: fabD (DIU38_024770).
- Apo-[acyl-carrier protein] => Acyl-carrier protein. CoA + Apo-[acyl-carrier protein] <=> Adenosine 3',5'-bisphosphate + Acyl-carrier protein (R01625, EC 2.7.8.7). Catalysed by holo-[acyl-carrier protein] synthase: acpS (DIU38_025935).

Other genes on the map
- DIU38_023480: acyl carrier protein [K02078]
- DIU38_025985: acyl carrier protein [K02078]
- DIU38_026025: acyl carrier protein [K02078]
- DIU38_020210: acyl-ACP desaturase [K03921; EC 1.14.19.2, 1.14.19.11, 1.14.19.26]
